MapMan bin: Protein modification > phosphorylation > protein tyrosine phosphatase (PTP) superfamily > PTP phosphatase (SSU72)
Species: Secale cereale
Database: MapMan bin assignment (PLAZA 5.0)
Identifier: 18.4.24.3
Parent bin: Protein modification > phosphorylation > protein tyrosine phosphatase (PTP) superfamily

Genes assigned to this bin (1):
- GWHGASIY025242
